MapMan bin: Solute transport > carrier-mediated transport > MFS superfamily > SP family > polyol/monosaccharide transporter (PLT)
Species: Solanum tuberosum
Database: MapMan bin assignment (PLAZA 5.0)
Identifier: 24.2.2.1.7
Parent bin: Solute transport > carrier-mediated transport > MFS superfamily > SP family

Genes assigned to this bin (12):
LOC102605639, PGSC0003DMG401015471, LOC102603579, PGSC0003DMG400015470, LOC102585813, LOC102594668, PGSC0003DMG400004419, LOC102603377, LOC102600256, LOC102599356, LOC102598590, LOC102603160
